Organism: Chitinophaga costaii. Proteins placed by automatic annotation (unreviewed entries).

Sub-pathway: 1-deoxy-D-xylulose 5-phosphate from D-glyceraldehyde 3-phosphate and pyruvate
Step 1 of 1: 1-deoxy-D-xylulose-5-phosphate synthase (EC 2.2.1.7). Genes: dxs (GA0116948_10666, A0A1C4DRH2)
  D-glyceraldehyde 3-phosphate + pyruvate + H(+) = 1-deoxy-D-xylulose 5-phosphate + CO2 [RHEA:12605]

Pathway: 1-deoxy-D-xylulose 5-phosphate biosynthesis (metabolic intermediate biosynthesis) in Chitinophaga costaii.
